Organism: Gallus gallus

Inferred computationally, by protein orthology, from the curated human pathway; names of forms and residue numbers follow that pathway's proteins.

Steps in order:

1. RPA binds to the Flap
Reaction: RPA heterotrimer + Processive complex:Okazaki fragment:Flap -> Processive complex:Okazaki fragment:Flap:RPA heterotrimer
Takes place in: nucleoplasm
Where:
  RPA heterotrimer = complex of RPA2(1-270), Homologues of RPA1, RPA3
  Homologues of RPA1 = any of RPA1
  Processive complex:Okazaki fragment:Flap = complex of Processive complex:Okazaki fragment complex, Flap
  Processive complex:Okazaki fragment complex = complex of Processive complex, Okazaki fragment
  Processive complex = complex of RNA primer-DNA primer:origin duplex:PCNA, DNA Polymerase delta tetramer
  RNA primer-DNA primer:origin duplex:PCNA = complex of PCNA homotrimer, RNA primer-DNA primer:origin duplex
  PCNA homotrimer = complex of 3 PCNA
  RNA primer-DNA primer:origin duplex = complex of RNA primer:origin duplex:DNA polymerase alpha:primase complex, DNA primer
  RNA primer:origin duplex:DNA polymerase alpha:primase complex = complex of DNA polymerase alpha:primase, origin of replication, RNA primer
  DNA polymerase alpha:primase = complex of PRIM1:PRIM2, POLA2, POLA1
  PRIM1:PRIM2 = complex of PRIM1, PRIM2
  DNA Polymerase delta tetramer = complex of POLD4, POLD3, POLD2, Ghost homologue of POLD1
  Processive complex:Okazaki fragment:Flap:RPA heterotrimer = complex of RPA heterotrimer, Processive complex:Okazaki fragment:Flap
References, PMID: 11473323
Follows, from another pathway: Formation of the Flap Intermediate
Leads to: step 2

2. Recruitment of Dna2 endonuclease
Reaction: DNA2 + Processive complex:Okazaki fragment:Flap:RPA heterotrimer -> Processive complex:Okazaki fragment:Flap:RPA heterotrimer:dna2
Takes place in: nucleoplasm
Where:
  Processive complex:Okazaki fragment:Flap:RPA heterotrimer:dna2 = complex of DNA2, Processive complex:Okazaki fragment:Flap:RPA heterotrimer
References, PMID: 11473323
Leads to: step 3

3. Removal of RNA primer and dissociation of RPA and Dna2
Reaction: Processive complex:Okazaki fragment:Flap:RPA heterotrimer:dna2 -> RPA heterotrimer + Processive complex:Okazaki fragments:Remaining Flap + CMP + DNA2 + AMP + UMP + GMP
Takes place in: nucleoplasm
Where:
  Processive complex:Okazaki fragments:Remaining Flap = complex of Processive complex, Remaining Flap, Okazaki fragment
  CMP = cytidine 5'-monophosphate(2-)
  UMP = uridine 5'-monophosphate(2-)
  GMP = guanosine 5'-monophosphate(2-)
References, PMID: 10748138, 11473323
Leads to: step 4

4. Removal of remaining Flap
Reaction: Processive complex:Okazaki fragments:Remaining Flap -> Processive complex:nicked DNA from adjacent Okazaki fragments
Takes place in: nucleoplasm
Enzyme or catalyst: FEN1, 5'-flap endonuclease activity
Where:
  Processive complex:nicked DNA from adjacent Okazaki fragments = complex of Processive complex, Okazaki fragment minus Flap
References, PMID: 11825897, 7876218, 10806216, 9080773, 10409700, 8824221, 8131753
Leads on, in another pathway, to: Joining of adjacent Okazaki fragments

Genes (13): DNA2, FEN1, PCNA, POLA1, POLA2, POLD2, POLD3, POLD4, PRIM1, PRIM2, RPA1, RPA2, RPA3

Pathway: Removal of the Flap Intermediate
Reactome R-GGA-69166

Parent pathway: Processive synthesis on the lagging strand

References, PMID: 7926735, 7644470, 1671046, 8131753